Protein homeostasis > ubiquitin-proteasome system > ubiquitin-fold protein deconjugation > ubiquitin deconjugation > UBP deubiquitinase activities > deubiquitinase (UBP12-13)
Lolium perenne, MapMan bin assignment (PLAZA 5.0)

Identifier: 19.2.3.1.1.5
Parent bin: Protein homeostasis > ubiquitin-proteasome system > ubiquitin-fold protein deconjugation > ubiquitin deconjugation > UBP deubiquitinase activities

Genes assigned to this bin (4):
V3.Lp_chr2_0G11638 V3.Lp_chr3_0G19702 V3.Lp_chr5_0G5638 V3.Lp_chr4_0G15272
